Entner-Doudoroff pathway in Bradyrhizobium niftali

Class: Carbohydrate metabolism. Proteins placed by automatic annotation (unreviewed entries).

Member: phosphogluconate dehydratase (EC 4.2.1.12). Genes: edd (E4K65_28530, A0A4Y9LLM3)
  6-phospho-D-gluconate = 2-dehydro-3-deoxy-6-phospho-D-gluconate + H2O [RHEA:17277]
